# BBR/BPC3 targets (part 1 of 3)

Organism: Solanum tuberosum
Source: PlantRegMap
Method: promoter scan with the factor's binding motif, no further support

Genes with the motif in their promoter (3372):
PGSC0003DMG400025015, PGSC0003DMG400025965, PGSC0003DMG401023851, PGSC0003DMG400005001, PGSC0003DMG400004880, PGSC0003DMG400028791, PGSC0003DMG400005620, PGSC0003DMG400023747, PGSC0003DMG400008910, PGSC0003DMG400042489, PGSC0003DMG400016383, PGSC0003DMG400034565, PGSC0003DMG401000056, PGSC0003DMG400037047, PGSC0003DMG401028457, PGSC0003DMG400016472, PGSC0003DMG400004448, PGSC0003DMG400021755, PGSC0003DMG400017345, PGSC0003DMG400031117, PGSC0003DMG400024500, PGSC0003DMG400006931, PGSC0003DMG400019629, PGSC0003DMG402024930, PGSC0003DMG401027501,
PGSC0003DMG400046347, PGSC0003DMG400043736, PGSC0003DMG400008318, PGSC0003DMG400020468, PGSC0003DMG400033905, PGSC0003DMG400024638, PGSC0003DMG400029800, PGSC0003DMG400009472, PGSC0003DMG400014585, PGSC0003DMG400020732, PGSC0003DMG400001853, PGSC0003DMG400000010, PGSC0003DMG400032552, PGSC0003DMG400027770, PGSC0003DMG400022419, PGSC0003DMG400033921, PGSC0003DMG400041063, PGSC0003DMG400041563, PGSC0003DMG400042402, PGSC0003DMG400004911, PGSC0003DMG400004769, PGSC0003DMG400029993, PGSC0003DMG400009451, PGSC0003DMG400020980, PGSC0003DMG400018930,
PGSC0003DMG400031346, PGSC0003DMG400007148, PGSC0003DMG400029916, PGSC0003DMG400017460, PGSC0003DMG400025273, PGSC0003DMG400022060, PGSC0003DMG400018824, PGSC0003DMG400001320, PGSC0003DMG402025150, PGSC0003DMG400036011, PGSC0003DMG400025819, PGSC0003DMG400023615, PGSC0003DMG400017215, PGSC0003DMG400023895, PGSC0003DMG400035965, PGSC0003DMG400013068, PGSC0003DMG402029032, PGSC0003DMG400034421, PGSC0003DMG400038477, PGSC0003DMG400018957, PGSC0003DMG400021498, PGSC0003DMG400024928, PGSC0003DMG400025398, PGSC0003DMG400009970, PGSC0003DMG400001297,
PGSC0003DMG400027112, PGSC0003DMG400030171, PGSC0003DMG400000411, PGSC0003DMG400040039, PGSC0003DMG400012190, PGSC0003DMG400012491, PGSC0003DMG400022487, PPS3, PGSC0003DMG401031036, PGSC0003DMG400042794, PGSC0003DMG400038281, PGSC0003DMG400036183, PGSC0003DMG400005994, PGSC0003DMG400015622, PGSC0003DMG400013576, PGSC0003DMG400007961, PGSC0003DMG400045389, PGSC0003DMG400007836, PGSC0003DMG400000487, PGSC0003DMG400040403, PGSC0003DMG400025033, PGSC0003DMG400027788, PGSC0003DMG400012429, PGSC0003DMG400026470, PGSC0003DMG400044434,
PGSC0003DMG400004070, PGSC0003DMG400024895, PGSC0003DMG400019816, PGSC0003DMG400037005, PGSC0003DMG400021105, PGSC0003DMG400001418, PGSC0003DMG400047303, PGSC0003DMG400023773, PGSC0003DMG400006630, PGSC0003DMG400047270, PGSC0003DMG400019766, PGSC0003DMG400047039, PGSC0003DMG400003958, PGSC0003DMG400011408, PGSC0003DMG400021253, PGSC0003DMG400017168, PGSC0003DMG400024203, PGSC0003DMG400037677, PGSC0003DMG400026648, PGSC0003DMG402026939, PGSC0003DMG401000497, PGSC0003DMG400009704, PGSC0003DMG400003589, PGSC0003DMG400016957, PGSC0003DMG401027186,
PGSC0003DMG400019563, PGSC0003DMG400029544, PGSC0003DMG400012890, PGSC0003DMG400017306, PGSC0003DMG400029979, PGSC0003DMG400006098, PGSC0003DMG400027848, PGSC0003DMG400028545, PGSC0003DMG400030138, PGSC0003DMG400046774, PGSC0003DMG400015191, PGSC0003DMG400021618, PGSC0003DMG402028457, PGSC0003DMG400001816, PGSC0003DMG400020474, PGSC0003DMG400030969, PGSC0003DMG400029424, PGSC0003DMG400007791, PGSC0003DMG400030443, PGSC0003DMG400011995, PGSC0003DMG400024368, PGSC0003DMG400019641, PGSC0003DMG400023824, PGSC0003DMG401021138, PGSC0003DMG400026107,
PGSC0003DMG400002408, PGSC0003DMG400041471, PGSC0003DMG400003921, PGSC0003DMG401002869, PGSC0003DMG400003851, PGSC0003DMG400043754, PGSC0003DMG400000670, PGSC0003DMG401020367, PGSC0003DMG400035412, PGSC0003DMG400015918, PGSC0003DMG400016523, PGSC0003DMG400046077, PGSC0003DMG400030947, PGSC0003DMG400011563, PGSC0003DMG400014707, PGSC0003DMG400016061, PGSC0003DMG400032555, PGSC0003DMG400033643, PGSC0003DMG400000276, PGSC0003DMG400000909, PGSC0003DMG400006453, PGSC0003DMG400027318, PGSC0003DMG400003862, PGSC0003DMG400031139, PGSC0003DMG400011097,
PGSC0003DMG400001066, PGSC0003DMG400000960, PGSC0003DMG400000103, PGSC0003DMG400002692, PGSC0003DMG401024183, PGSC0003DMG400008844, PGSC0003DMG400013897, PGSC0003DMG400040967, PGSC0003DMG400034898, PGSC0003DMG400034652, PGSC0003DMG400000542, PGSC0003DMG400029315, PGSC0003DMG400004257, PGSC0003DMG400006455, PGSC0003DMG400023771, PGSC0003DMG400036093, PGSC0003DMG400016047, PGSC0003DMG400005608, PGSC0003DMG402024041, PGSC0003DMG400043956, PGSC0003DMG401028785, PGSC0003DMG400026587, PGSC0003DMG400041077, PGSC0003DMG400011938, PGSC0003DMG400030209,
PGSC0003DMG400025511, PGSC0003DMG400027635, PGSC0003DMG400030405, PGSC0003DMG400009761, PGSC0003DMG400027093, PGSC0003DMG400041487, PGSC0003DMG400042319, PGSC0003DMG400021168, PGSC0003DMG400004459, PGSC0003DMG400008512, PGSC0003DMG400027257, PGSC0003DMG400014408, PGSC0003DMG400026078, PGSC0003DMG400045703, PGSC0003DMG400024280, PGSC0003DMG400031262, PGSC0003DMG400008457, PGSC0003DMG400008782, PGSC0003DMG400005857, PGSC0003DMG400004127, PGSC0003DMG400036507, PGSC0003DMG402006188, PGSC0003DMG400005744, PGSC0003DMG400008021, PGSC0003DMG400016390,
PGSC0003DMG400040079, PGSC0003DMG400006427, PGSC0003DMG400013568, PGSC0003DMG400002807, PGSC0003DMG400022535, PGSC0003DMG400020490, PGSC0003DMG400046123, PGSC0003DMG400025757, PGSC0003DMG400041765, PGSC0003DMG400030432, PGSC0003DMG400029186, PGSC0003DMG400005901, PGSC0003DMG400005682, PGSC0003DMG400038018, PGSC0003DMG400000643, PGSC0003DMG401022215, PGSC0003DMG400003144, PGSC0003DMG400027274, PGSC0003DMG400002448, PGSC0003DMG400001114, PGSC0003DMG400014201, PGSC0003DMG400021928, PGSC0003DMG400015862, PGSC0003DMG400004660, PGSC0003DMG400019963,
PGSC0003DMG400046329, PGSC0003DMG400019126, PGSC0003DMG400017402, PGSC0003DMG400022749, PGSC0003DMG400016377, PGSC0003DMG400039958, PGSC0003DMG403001724, PGSC0003DMG400040760, PGSC0003DMG401021124, PGSC0003DMG400028792, PGSC0003DMG400023292, PGSC0003DMG400016538, PGSC0003DMG400007424, PGSC0003DMG400010153, PGSC0003DMG400022692, PGSC0003DMG400014209, PGSC0003DMG400004239, PGSC0003DMG400023189, PGSC0003DMG400032112, PGSC0003DMG400027098, PGSC0003DMG400008518, PGSC0003DMG400030408, PGSC0003DMG400036597, PGSC0003DMG400010828, PGSC0003DMG400018451,
PGSC0003DMG400028863, PGSC0003DMG400012481, PGSC0003DMG401004755, PGSC0003DMG400022057, PGSC0003DMG400025804, PGSC0003DMG400042417, PGSC0003DMG401021461, PGSC0003DMG400007429, PGSC0003DMG400021101, PGSC0003DMG400015606, PGSC0003DMG400040535, PGSC0003DMG400009300, PGSC0003DMG400019609, PGSC0003DMG400022647, PGSC0003DMG400014738, PGSC0003DMG400028548, PGSC0003DMG400002155, PGSC0003DMG400042084, PGSC0003DMG400021254, PGSC0003DMG401022115, PGSC0003DMG400019109, PGSC0003DMG400031766, PGSC0003DMG400028236, PGSC0003DMG400027956, PGSC0003DMG400039752,
PGSC0003DMG400045025, PGSC0003DMG400020163, PGSC0003DMG400031788, PGSC0003DMG400004762, PGSC0003DMG400004554, PGSC0003DMG400022147, PGSC0003DMG400017697, PGSC0003DMG400011147, PGSC0003DMG400009231, PGSC0003DMG400019300, PGSC0003DMG402000764, PGSC0003DMG400007360, PGSC0003DMG400020470, PGSC0003DMG400043481, PGSC0003DMG400028248, PGSC0003DMG400026318, PGSC0003DMG400012146, PGSC0003DMG400027338, MADS16, PGSC0003DMG400040183, PGSC0003DMG400007842, PGSC0003DMG400027984, PGSC0003DMG400022646, PGSC0003DMG400015197, PGSC0003DMG400012799,
PGSC0003DMG400027227, PGSC0003DMG400001606, PGSC0003DMG400023430, PGSC0003DMG400037656, PGSC0003DMG400030220, PGSC0003DMG400022785, PGSC0003DMG400027663, PGSC0003DMG400016358, PGSC0003DMG400038997, PGSC0003DMG400031466, PGSC0003DMG400026053, MED10, PGSC0003DMG400003315, PGSC0003DMG400023250, PGSC0003DMG400027521, PGSC0003DMG400046858, PGSC0003DMG401025863, PGSC0003DMG400002307, PGSC0003DMG400012154, PGSC0003DMG401021870, PGSC0003DMG400006329, PGSC0003DMG400029944, PGSC0003DMG400003845, PGSC0003DMG400021758, PGSC0003DMG400004253,
PGSC0003DMG400027746, PGSC0003DMG400002711, PGSC0003DMG400001458, PGSC0003DMG400035119, PGSC0003DMG400042481, PGSC0003DMG400044986, PGSC0003DMG402007871, FIN1, PGSC0003DMG402015877, PGSC0003DMG400016079, PGSC0003DMG400011291, PGSC0003DMG401009896, PGSC0003DMG400008597, PGSC0003DMG400029430, PGSC0003DMG400009371, PGSC0003DMG400028421, PGSC0003DMG400032791, PGSC0003DMG400021502, PGSC0003DMG400022359, PGSC0003DMG400004771, PGSC0003DMG400001684, PGSC0003DMG400034101, PGSC0003DMG401026044, PGSC0003DMG400026261, PGSC0003DMG400028239,
PGSC0003DMG400018289, PGSC0003DMG401003586, PGSC0003DMG400014679, PGSC0003DMG400000418, PGSC0003DMG400013979, PGSC0003DMG400011398, PGSC0003DMG400024704, PGSC0003DMG400032794, PGSC0003DMG400014174, PGSC0003DMG400042441, PGSC0003DMG400010167, PGSC0003DMG400003931, PGSC0003DMG400005865, PGSC0003DMG400029483, PGSC0003DMG400027329, PGSC0003DMG400020079, PGSC0003DMG401017733, PGSC0003DMG400015592, PGSC0003DMG400014145, PGSC0003DMG400014550, PGSC0003DMG400019251, PGSC0003DMG400020211, PGSC0003DMG400005585, PGSC0003DMG400009808, PGSC0003DMG401027165,
PGSC0003DMG400025779, PGSC0003DMG400027158, PGSC0003DMG400001349, PGSC0003DMG400020438, PGSC0003DMG400030642, PGSC0003DMG400043233, PGSC0003DMG400014461, PGSC0003DMG400010390, PGSC0003DMG400001659, PGSC0003DMG400025523, PGSC0003DMG400007293, PGSC0003DMG400014661, PGSC0003DMG400019873, PGSC0003DMG400007863, PGSC0003DMG400003036, PGSC0003DMG400031279, PGSC0003DMG402011377, PGSC0003DMG400016543, PGSC0003DMG400031808, PGSC0003DMG400022510, PGSC0003DMG400031267, PGSC0003DMG400008897, PGSC0003DMG400045463, PGSC0003DMG400035154, PGSC0003DMG400009296,
PGSC0003DMG400010121, PGSC0003DMG400027472, PGSC0003DMG400042642, PGSC0003DMG400003266, PGSC0003DMG400007306, PGSC0003DMG400007192, PGSC0003DMG400002052, PGSC0003DMG400011134, PGSC0003DMG401029312, PGSC0003DMG400006893, PGSC0003DMG400006821, PGSC0003DMG400014645, PGSC0003DMG400026528, PGSC0003DMG400000332, PGSC0003DMG400017480, PGSC0003DMG400031068, PGSC0003DMG400005662, PGSC0003DMG400040067, PGSC0003DMG402010181, PGSC0003DMG400047307, PGSC0003DMG400014870, PGSC0003DMG401029798, PGSC0003DMG400008382, PGSC0003DMG400008738, PGSC0003DMG401012435,
PGSC0003DMG400024484, PGSC0003DMG401010056, PGSC0003DMG400039809, PGSC0003DMG400028536, PGSC0003DMG400020239, PGSC0003DMG400008164, PGSC0003DMG400021791, PGSC0003DMG400028591, PGSC0003DMG400024259, PGSC0003DMG400024107, PGSC0003DMG400043587, PGSC0003DMG400019834, PGSC0003DMG400029336, PGSC0003DMG400034784, PGSC0003DMG400023470, PGSC0003DMG400043559, PGSC0003DMG403023117, PGSC0003DMG400012995, PGSC0003DMG400041366, PGSC0003DMG400001143, PGSC0003DMG400000548, PGSC0003DMG400027944, PGSC0003DMG400004499, PGSC0003DMG400025954, PGSC0003DMG400011256,
PGSC0003DMG400038994, PGSC0003DMG400027382, PGSC0003DMG400035922, PGSC0003DMG400016507, PGSC0003DMG400006047, BBR/BPC3, PGSC0003DMG400010583, PGSC0003DMG400010091, PGSC0003DMG402026747, PGSC0003DMG400023914, PGSC0003DMG400022365, PGSC0003DMG400000757, PGSC0003DMG400002241, PGSC0003DMG400023877, PGSC0003DMG400004965, PGSC0003DMG400025991, PGSC0003DMG400035263, PGSC0003DMG400010126, PGSC0003DMG400005644, PGSC0003DMG400008053, PGSC0003DMG400016313, PGSC0003DMG400021782, PGSC0003DMG400023582, PGSC0003DMG400039971, PGSC0003DMG401005954,
PGSC0003DMG400005470, PGSC0003DMG400006797, PGSC0003DMG400001438, PGSC0003DMG400028469, PGSC0003DMG400026382, PGSC0003DMG400010528, PGSC0003DMG402028122, PGSC0003DMG400035355, PGSC0003DMG400004690, PGSC0003DMG401019682, PGSC0003DMG400027429, PGSC0003DMG400023566, PGSC0003DMG400027575, PGSC0003DMG400010242, PGSC0003DMG401018576, PGSC0003DMG400006344, PGSC0003DMG400044969, PGSC0003DMG402021549, PGSC0003DMG400044581, PGSC0003DMG400012405, PGSC0003DMG401032501, PGSC0003DMG400026427, PGSC0003DMG400022220, PGSC0003DMG400024225, PGSC0003DMG400003842,
PGSC0003DMG400019266, PGSC0003DMG400027577, PGSC0003DMG400018768, PGSC0003DMG400028192, PGSC0003DMG400005975, PGSC0003DMG400036828, PGSC0003DMG400033050, PGSC0003DMG400027118, PGSC0003DMG401001548, PGSC0003DMG400024066, PGSC0003DMG400043451, PGSC0003DMG400009786, PGSC0003DMG400022769, PGSC0003DMG400045983, PGSC0003DMG400010168, PGSC0003DMG400045061, PGSC0003DMG400004203, PGSC0003DMG400022301, PGSC0003DMG400015930, PGSC0003DMG400024721, PGSC0003DMG400035647, PGSC0003DMG400010431, PGSC0003DMG400029756, PGSC0003DMG400027982, PGSC0003DMG400025998,
PGSC0003DMG400002021, PGSC0003DMG400003896, PGSC0003DMG400018392, PGSC0003DMG400020948, PGSC0003DMG400016002, PGSC0003DMG400045067, PGSC0003DMG400001721, PGSC0003DMG400040141, PGSC0003DMG400031271, PGSC0003DMG402023713, PGSC0003DMG400027079, PGSC0003DMG400010084, PGSC0003DMG400040213, PGSC0003DMG400017535, PGSC0003DMG400026101, PGSC0003DMG400028839, PGSC0003DMG400016400, PGSC0003DMG400018158, PGSC0003DMG400022422, PGSC0003DMG400001370, PGSC0003DMG400037340, PGSC0003DMG400012744, PGSC0003DMG400015591, PGSC0003DMG400044464, PGSC0003DMG400005125,
PGSC0003DMG400008492, PGSC0003DMG400012722, PGSC0003DMG400001247, PGSC0003DMG400045124, PGSC0003DMG400029939, PGSC0003DMG402013919, PGSC0003DMG400013512, PGSC0003DMG400021148, PGSC0003DMG400001662, PGSC0003DMG400024551, PGSC0003DMG400026446, PGSC0003DMG400015235, PGSC0003DMG400002684, PGSC0003DMG400023839, PGSC0003DMG400018235, PGSC0003DMG400016442, PGSC0003DMG401028616, PGSC0003DMG400009077, PGSC0003DMG400001496, PGSC0003DMG400012396, PGSC0003DMG400029687, PGSC0003DMG400016053, PGSC0003DMG400000994, PGSC0003DMG400041102, PGSC0003DMG400042102,
PGSC0003DMG400029937, PGSC0003DMG400047023, PGSC0003DMG400018117, PGSC0003DMG401031803, PGSC0003DMG400047024, SHKB, PGSC0003DMG400042065, PGSC0003DMG400014639, PGSC0003DMG400006920, PGSC0003DMG400029481, PGSC0003DMG400046275, PGSC0003DMG400040082, PGSC0003DMG400010794, PGSC0003DMG400019661, PGSC0003DMG400027777, PGSC0003DMG400003066, PGSC0003DMG400009778, PGSC0003DMG403008678, PGSC0003DMG400005090, PGSC0003DMG400022303, PGSC0003DMG400018129, PGSC0003DMG400015378, PGSC0003DMG400015154, PGSC0003DMG400003133, PGSC0003DMG400014334,
PGSC0003DMG400037929, PGSC0003DMG401012192, PGSC0003DMG400018477, PGSC0003DMG400006837, PGSC0003DMG400038011, PGSC0003DMG400019024, PGSC0003DMG400006867, PGSC0003DMG400014928, PGSC0003DMG401015209, PGSC0003DMG400044059, PGSC0003DMG400043848, PGSC0003DMG402020463, PGSC0003DMG400037298, PGSC0003DMG400013947, PGSC0003DMG400027414, PGSC0003DMG400030864, PGSC0003DMG400020264, PGSC0003DMG400031087, PCM8, PGSC0003DMG400007335, PGSC0003DMG400011125, PGSC0003DMG400023338, PGSC0003DMG400044673, PGSC0003DMG400041097, PGSC0003DMG400002612,
PGSC0003DMG400014309, PGSC0003DMG400002374, PGSC0003DMG400011126, PGSC0003DMG400003904, PGSC0003DMG400040278, PGSC0003DMG400046412, PGSC0003DMG400005774, PGSC0003DMG400007086, PGSC0003DMG402020557, PGSC0003DMG400023464, PGSC0003DMG401023186, PGSC0003DMG400037832, PGSC0003DMG400040252, PGSC0003DMG402031202, PGSC0003DMG400027161, PGSC0003DMG400024274, PGSC0003DMG400021991, PGSC0003DMG400013765, PGSC0003DMG400017764, PGSC0003DMG400020180, PGSC0003DMG400016040, PGSC0003DMG400025542, PGSC0003DMG400030975, PGSC0003DMG400029309, PGSC0003DMG400014791,
PGSC0003DMG400007867, PGSC0003DMG400009320, PGSC0003DMG400016420, PGSC0003DMG400046592, PGSC0003DMG400030894, PGSC0003DMG400003822, PGSC0003DMG400035389, PGSC0003DMG400041096, PGSC0003DMG400004126, PGSC0003DMG400001443, PGSC0003DMG400027139, PGSC0003DMG400021256, PGSC0003DMG400014872, PGSC0003DMG400023244, PGSC0003DMG400017688, PGSC0003DMG400018943, PGSC0003DMG400006747, PGSC0003DMG400025316, PGSC0003DMG400017221, PGSC0003DMG400012900, PGSC0003DMG400022402, PGSC0003DMG400029740, PGSC0003DMG402016888, PGSC0003DMG402022455, PGSC0003DMG400035387,
PGSC0003DMG400030694, PGSC0003DMG400024527, PGSC0003DMG400028669, PGSC0003DMG400025781, PGSC0003DMG400007161, PGSC0003DMG400030549, PGSC0003DMG400043989, PGSC0003DMG402002428, PGSC0003DMG400024953, PGSC0003DMG400046215, PGSC0003DMG400012237, PGSC0003DMG400045046, PGSC0003DMG400012163, PGSC0003DMG400008985, PGSC0003DMG400034648, PGSC0003DMG400016563, PGSC0003DMG400032821, PGSC0003DMG401005885, PGSC0003DMG402022737, PGSC0003DMG400001111, PGSC0003DMG401011931, PGSC0003DMG400024148, PGSC0003DMG400009067, PGSC0003DMG400004498, PGSC0003DMG400021368,
PGSC0003DMG400025982, PGSC0003DMG400000536, PGSC0003DMG402027172, PGSC0003DMG400036922, PGSC0003DMG400036830, PGSC0003DMG400008217, PGSC0003DMG400016177, PGSC0003DMG400014627, PGSC0003DMG400040505, PGSC0003DMG400046111, PGSC0003DMG400004458, PGSC0003DMG400024089, PGSC0003DMG400019898, PGSC0003DMG400041638, PGSC0003DMG400041517, PGSC0003DMG400016567, PGSC0003DMG400002983, PGSC0003DMG400016215, PGSC0003DMG400012543, PGSC0003DMG400028589, PGSC0003DMG400014671, PGSC0003DMG400001706, PGSC0003DMG400009287, PGSC0003DMG400019825, PGSC0003DMG400003723,
PGSC0003DMG400002724, PGSC0003DMG400009027, PGSC0003DMG402019249, PGSC0003DMG400005214, PGSC0003DMG400022739, PGSC0003DMG400013037, PGSC0003DMG400023897, PGSC0003DMG400018177, PGSC0003DMG400025063, PGSC0003DMG400046041, PGSC0003DMG400026716, PGSC0003DMG400024175, PGSC0003DMG400024102, PGSC0003DMG400023450, PGSC0003DMG400027690, PGSC0003DMG400018811, PGSC0003DMG400026326, PGSC0003DMG400003296, PGSC0003DMG400034976, PGSC0003DMG400025717, PGSC0003DMG400042588, PGSC0003DMG402010558, PGSC0003DMG400027764, PGSC0003DMG400008857, PGSC0003DMG400026278,
PGSC0003DMG400024255, PGSC0003DMG400009656, PGSC0003DMG400010986, PGSC0003DMG400042062, PGSC0003DMG403024767, PGSC0003DMG400012915, PGSC0003DMG400006048, PGSC0003DMG400022936, PGSC0003DMG400015658, PGSC0003DMG400004511, PGSC0003DMG401011782, PGSC0003DMG400015233, PGSC0003DMG401006771, PGSC0003DMG400019128, PGSC0003DMG400035234, PGSC0003DMG400020525, PGSC0003DMG400046448, PGSC0003DMG401020927, PGSC0003DMG400007532, PGSC0003DMG400044945, PGSC0003DMG402002606, PGSC0003DMG400027930, PGSC0003DMG400028415, PGSC0003DMG400022851, PGSC0003DMG400028609,
PGSC0003DMG400004575, PGSC0003DMG400034494, PGSC0003DMG402009486, PGSC0003DMG400021722, PGSC0003DMG400042447, PGSC0003DMG400014323, PGSC0003DMG401008334, PGSC0003DMG400046239, PGSC0003DMG400026027, PGSC0003DMG400008891, PGSC0003DMG400037243, PGSC0003DMG400021417, PGSC0003DMG400022354, PGSC0003DMG400009028, PGSC0003DMG400019289, PGSC0003DMG401008875, PGSC0003DMG400013030, PGSC0003DMG400028100, PGSC0003DMG400020194, PGSC0003DMG400027137, PGSC0003DMG400029828, PGSC0003DMG400029627, PGSC0003DMG400005325, PGSC0003DMG400042267, PGSC0003DMG400015757,
PGSC0003DMG400008111, PGSC0003DMG400024757, PGSC0003DMG402023851, PGSC0003DMG400036386, PGSC0003DMG400044342, PGSC0003DMG400005560, PGSC0003DMG400027546, PGSC0003DMG400013408, PGSC0003DMG400009129, PGSC0003DMG400008379, PGSC0003DMG400024733, PGSC0003DMG400012195, PGSC0003DMG400001760, PGSC0003DMG400000067, PGSC0003DMG400001577, PGSC0003DMG400008774, PGSC0003DMG402001346, PGSC0003DMG400008675, PGSC0003DMG400000625, PGSC0003DMG400008963, PGSC0003DMG400007966, PGSC0003DMG400041543, PGSC0003DMG400039630, PGSC0003DMG400005245, PGSC0003DMG400028584,
PGSC0003DMG400035384, PGSC0003DMG400045412, PGSC0003DMG400035684, PGSC0003DMG400021574, PGSC0003DMG400004596, PGSC0003DMG400024197, PGSC0003DMG400016402, PGSC0003DMG400003229, PGSC0003DMG400004137, PGSC0003DMG400042386, PGSC0003DMG400013977, PGSC0003DMG400033030, PGSC0003DMG400039930, PGSC0003DMG400001728, PGSC0003DMG400029952, PGSC0003DMG400011999, PGSC0003DMG400044189, PGSC0003DMG400002037, PGSC0003DMG400017411, PGSC0003DMG400014509, PGSC0003DMG400037705, PGSC0003DMG400041530, PGSC0003DMG400002354, PGSC0003DMG400038270, PGSC0003DMG401023481,
PGSC0003DMG400038927, PGSC0003DMG400046937, PGSC0003DMG400016130, PGSC0003DMG400023654, PGSC0003DMG400015104, PGSC0003DMG400012231, PGSC0003DMG400008460, PGSC0003DMG400027887, PGSC0003DMG400035690, PGSC0003DMG400033349, PGSC0003DMG402022197, PGSC0003DMG400000462, PGSC0003DMG400011250, PGSC0003DMG400014314, PGSC0003DMG400014824, PGSC0003DMG400030410, PGSC0003DMG401002538, PGSC0003DMG400016143, PGSC0003DMG402003005, PGSC0003DMG400045998, PGSC0003DMG402015455, PGSC0003DMG400031181, PGSC0003DMG400044186, PGSC0003DMG400045022, PGSC0003DMG400045398,
PGSC0003DMG400010022, PGSC0003DMG400021166, PGSC0003DMG400027507, PGSC0003DMG400037451, PGSC0003DMG400005081, PGSC0003DMG400016327, PGSC0003DMG402033880, PGSC0003DMG400016242, PGSC0003DMG400023864, PGSC0003DMG400023067, PGSC0003DMG400041421, PGSC0003DMG400031250, PGSC0003DMG400004800, PGSC0003DMG400036862, PGSC0003DMG400035259, PGSC0003DMG400010356, PGSC0003DMG400016332, PGSC0003DMG400033591, PGSC0003DMG400024727, PGSC0003DMG400009621, PGSC0003DMG400009315, PGSC0003DMG400032818, PGSC0003DMG400042864, PGSC0003DMG402028807, PGSC0003DMG400001298,
PGSC0003DMG400013335, PGSC0003DMG400003073, PGSC0003DMG400014938, PGSC0003DMG400020338, PGSC0003DMG400012239, PGSC0003DMG400006311, PGSC0003DMG400022063, PGSC0003DMG400040104, PGSC0003DMG400041588, PGSC0003DMG400025746, PGSC0003DMG400042905, PGSC0003DMG400026415, PGSC0003DMG400034702, PGSC0003DMG400019667, PGSC0003DMG400008684, PGSC0003DMG400018515, PGSC0003DMG400024776, PGSC0003DMG402028313, PGSC0003DMG400004493, PGSC0003DMG401023845, PGSC0003DMG400041691, PGSC0003DMG400036559, PGSC0003DMG400010048, PGSC0003DMG400017920, PGSC0003DMG400019353,
PGSC0003DMG400024948, PGSC0003DMG400029885, PGSC0003DMG400030463, PGSC0003DMG400020197, PGSC0003DMG402008570, PGSC0003DMG400033889, PGSC0003DMG400014428, PGSC0003DMG400015817, PGSC0003DMG400016921, PGSC0003DMG400016305, PGSC0003DMG400030722, PGSC0003DMG400016045, TCTP, PGSC0003DMG400045853, PGSC0003DMG400002432, PGSC0003DMG402008987, PGSC0003DMG401007944, PGSC0003DMG400014157, PGSC0003DMG400030918, PGSC0003DMG401012430, PGSC0003DMG400038589, PGSC0003DMG400000854, PGSC0003DMG400000244, PGSC0003DMG400002755, PGSC0003DMG400001105,
PGSC0003DMG400030086, PGSC0003DMG400037476, PGSC0003DMG400010549, PGSC0003DMG401024041, PGSC0003DMG400000439, PGSC0003DMG400000150, PGSC0003DMG400042176, PGSC0003DMG400005123, PGSC0003DMG400012222, PGSC0003DMG400010258, PGSC0003DMG402018444, PGSC0003DMG400008491, PGSC0003DMG400043417, PGSC0003DMG400016727, PGSC0003DMG400007124, PGSC0003DMG400044747, PGSC0003DMG400024763, PGSC0003DMG400016031, PGSC0003DMG400035251, PGSC0003DMG400008904, PGSC0003DMG400019612, PGSC0003DMG400021226, PGSC0003DMG400006292, PGSC0003DMG400010263, PGSC0003DMG400027157,
PGSC0003DMG400016145, PGSC0003DMG400004714, PGSC0003DMG400028826, PGSC0003DMG400046842, PGSC0003DMG400003734, PGSC0003DMG400008781, PGSC0003DMG400013300, PGSC0003DMG400008199, PGSC0003DMG402023929, PGSC0003DMG400012703, PGSC0003DMG400028797, PGSC0003DMG400007324, PGSC0003DMG400014562, PGSC0003DMG400046979, PGSC0003DMG400011980, PGSC0003DMG400037906, PGSC0003DMG400013271, PGSC0003DMG400024777, PGSC0003DMG400003837, PGSC0003DMG400003000, PGSC0003DMG400006271, PGSC0003DMG400022738, PGSC0003DMG400024768, PGSC0003DMG402015527, PKIN1,
PGSC0003DMG400006293, PGSC0003DMG400045769, PGSC0003DMG400023969, PGSC0003DMG400045407, PGSC0003DMG400021209, PGSC0003DMG400026910, PGSC0003DMG400015897, PGSC0003DMG400026354, PGSC0003DMG400023507, PGSC0003DMG400011322, PGSC0003DMG400013494, PGSC0003DMG400014429, PGSC0003DMG400022827, PGSC0003DMG400002849, PGSC0003DMG400026181, PGSC0003DMG400008264, PGSC0003DMG400009935, PGSC0003DMG401017962, PGSC0003DMG400019006, PGSC0003DMG400010761, PGSC0003DMG400012811, PGSC0003DMG400016797, PGSC0003DMG400013903, PGSC0003DMG400038667, PGSC0003DMG400002217,
PGSC0003DMG400045468, PGSC0003DMG400002989, PGSC0003DMG400002498, PGSC0003DMG401025733, PGSC0003DMG400016291, PGSC0003DMG400020370, PGSC0003DMG400041244, PGSC0003DMG400010525, PGSC0003DMG400027002, PGSC0003DMG400009195, PGSC0003DMG400026738, PGSC0003DMG400004715, PGSC0003DMG400028825, PGSC0003DMG400026264, PGSC0003DMG400044577, PGSC0003DMG400018132, PGSC0003DMG400025461, PGSC0003DMG400004111, PGSC0003DMG400025471, PGSC0003DMG400042895, PGSC0003DMG400023169, PGSC0003DMG400034577, PGSC0003DMG400011187, PGSC0003DMG400000734, PGSC0003DMG400022741,
PGSC0003DMG400030626, PGSC0003DMG400010485, PGSC0003DMG400019141, PGSC0003DMG402007810, PGSC0003DMG400011088, PGSC0003DMG400029748, MPP, PGSC0003DMG400035305, PGSC0003DMG400008306, PGSC0003DMG400038493, PGSC0003DMG400014858, PGSC0003DMG400012306, PGSC0003DMG400047123, PGSC0003DMG400004975, PGSC0003DMG400001300, PGSC0003DMG400009938, PGSC0003DMG400004612, PGSC0003DMG401001401, PGSC0003DMG400013976, PGSC0003DMG402012314, PGSC0003DMG400009407, PGSC0003DMG400018181, PGSC0003DMG400009007, PGSC0003DMG400023385, PGSC0003DMG400030449,
PGSC0003DMG400021781, PGSC0003DMG400042511, PGSC0003DMG401029598, PGSC0003DMG400040225, PGSC0003DMG400026072, PGSC0003DMG400033907, PGSC0003DMG402021193, PGSC0003DMG400017350, PGSC0003DMG400005746, PGSC0003DMG400015573, PGSC0003DMG400009096, PGSC0003DMG400013743, PGSC0003DMG400035128, PGSC0003DMG400024673, PGSC0003DMG400014322, PGSC0003DMG400043368, PGSC0003DMG401030861, PGSC0003DMG400026547, PGSC0003DMG400013204, PGSC0003DMG400005939, PGSC0003DMG400003121, PGSC0003DMG400009348, PGSC0003DMG400014279, PGSC0003DMG400000359, PGSC0003DMG400029413

Transcription factor gene: PGSC0003DMG400003719
Product: protein BASIC PENTACYSTEINE6-like
